# Protein modification > targeting peptide maturation > mitochondrion > IMP inner mitochondrial membrane signal peptidase heterodimer

Organism: Carica papaya
Source: MapMan bin assignment (PLAZA 5.0)

Protein modification > targeting peptide maturation > mitochondrion > IMP inner mitochondrial membrane signal peptidase heterodimer > component IMP1 (2):
Cpa.g.sc163.21, Cpa.g.sc1.337

Protein modification > targeting peptide maturation > mitochondrion > IMP inner mitochondrial membrane signal peptidase heterodimer > component IMP2 (1):
- Cpa.g.sc163.21

Identifier: 18.11.2.1
Parent bin: Protein modification > targeting peptide maturation > mitochondrion
Child terms with annotated genes: Protein modification > targeting peptide maturation > mitochondrion > IMP inner mitochondrial membrane signal peptidase heterodimer > component IMP1 (2); Protein modification > targeting peptide maturation > mitochondrion > IMP inner mitochondrial membrane signal peptidase heterodimer > component IMP2 (1)
